Organism: Arabidopsis thaliana
Source: MapMan bin assignment (PLAZA 5.0)

Genes assigned to this bin (1):
- CSTF77 (Tetratricopeptide repeat (TPR)-like superfamily protein)

MapMan bin: RNA processing > RNA 3'-end processing > mRNA polyadenylation > Cleavage Stimulatory Factor (CstF) complex > component CstF77/Rna14
Identifier: 16.3.1.3.1
Parent bin: RNA processing > RNA 3'-end processing > mRNA polyadenylation > Cleavage Stimulatory Factor (CstF) complex
